Cofactor and Prosthetic Group Biosynthesis in Streptomyces cinnamoneus ATCC 12686
Subsystem of EMBL GEMs Streptomyces cinnamoneus ATCC 12686, a genome-scale metabolic model of Streptomyces cinnamoneus ATCC 12686. It holds 113 reactions and 115 genes.
The model file names no subsystems; reactions are grouped by the subsystem or pathway that their identifiers have in BiGG, VMH, KEGG or MetaCyc, so a group may be only a fragment of its pathway.

reaction | equation | compartment | EC | gene rule | PMID
4-amino-4-deoxychorismate synthase | Chorismate + L-Glutamine → 4-amino-4-deoxychorismate + L-Glutamate | cytosol | 2.6.1.85 | (WP_071962176.1 and WP_079273645.1) or (WP_071965691.1 and WP_071966243.1) | -
4-aminobenzoate synthase | 4-amino-4-deoxychorismate → 4-Aminobenzoate + H+ + Pyruvate | cytosol | 4.1.3.38 | WP_071966200.1 | -
Dihydropteroate synthase | 4-Aminobenzoate + 6-hydroxymethyl-dihydropterin pyrophosphate → Dihydropteroate + Diphosphate | cytosol | 2.5.1.15 | WP_071962302.1 or WP_071964341.1 | -
Dihydrofolate synthase | ATP + Dihydropteroate + L-Glutamate → ADP + 7,8-Dihydrofolate + H+ + Phosphate | cytosol | 6.3.2.17 | WP_079273897.1 | -
Dihydrofolate reductase | 7,8-Dihydrofolate + H+ + NADPH ⇌ NADP+ + 5,6,7,8-Tetrahydrofolate | cytosol | 1.5.1.3 | WP_071964111.1 | -
1-deoxy-D-xylulose 5-phosphate synthase | Glyceraldehyde 3-phosphate + H+ + Pyruvate → CO2 + 1-deoxy-D-xylulose 5-phosphate | cytosol | 2.2.1.7 | WP_071965402.1 | -
1-deoxy-D-xylulose reductoisomerase | 1-deoxy-D-xylulose 5-phosphate + H+ + NADPH → 2-C-methyl-D-erythritol 4-phosphate + NADP+ | cytosol | 1.1.1.267 | WP_071965957.1 | -
2-C-methyl-D-erythritol 4-phosphate cytidylyltransferase | 2-C-methyl-D-erythritol 4-phosphate + CTP + H+ → 4-(cytidine 5'-diphospho)-2-C-methyl-D-erythritol + Diphosphate | cytosol | 2.7.7.60 | WP_071964886.1 | -
4-(cytidine 5'-diphospho)-2-C-methyl-D-erythritol kinase | 4-(cytidine 5'-diphospho)-2-C-methyl-D-erythritol + ATP → 2-phospho-4-(cytidine 5'-diphospho)-2-C-methyl-D-erythritol + ADP + H+ | cytosol | 2.7.1.148 | WP_071963258.1 | -
2-C-methyl-D-erythritol 2,4-cyclodiphosphate synthase | 2-phospho-4-(cytidine 5'-diphospho)-2-C-methyl-D-erythritol → 2-C-methyl-D-erythritol 2,4-cyclodiphosphate + CMP | cytosol | 4.6.1.12 | WP_071964887.1 | -
2C-methyl-D-erythritol 2,4 cyclodiphosphate dehydratase | 2-C-methyl-D-erythritol 2,4-cyclodiphosphate + NADH → 1-hydroxy-2-methyl-2-(E)-butenyl 4-diphosphate + H2O + NAD+ | cytosol | - | WP_071965403.1 | -
1-hydroxy-2-methyl-2-(E)-butenyl 4-diphosphate reductase (dmpp) | H+ + 1-hydroxy-2-methyl-2-(E)-butenyl 4-diphosphate + NADH → Dimethylallyl diphosphate + H2O + NAD+ | cytosol | 1.17.1.2 | WP_071963941.1 or WP_071965232.1 | -
Dimethylallyltranstransferase | Dimethylallyl diphosphate + Isopentenyl diphosphate → Geranyl diphosphate + Diphosphate | cytosol | 2.5.1.1 | WP_071965407.1 or WP_079274723.1 | -
Geranyltranstransferase | Geranyl diphosphate + Isopentenyl diphosphate → Farnesyl diphosphate + Diphosphate | cytosol | 2.5.1.10 | WP_071964631.1 or WP_071965409.1 or WP_079274723.1 | -
Octaprenyl pyrophosphate synthase | Farnesyl diphosphate + 5 Isopentenyl diphosphate → All-trans-Octaprenyl diphosphate + 5 Diphosphate | cytosol | 2.5.1.90 | WP_071964071.1 | -
1,4-dihydroxy-2-naphthoate octaprenyltransferase | 1,4-Dihydroxy-2-naphthoate + H+ + All-trans-Octaprenyl diphosphate → 2-Demethylmenaquinol 8 + CO2 + Diphosphate | cytosol | 2.5.1.74 | WP_071963835.1 and WP_071963837.1 | -
Isopentenyl-diphosphate D-isomerase | Isopentenyl diphosphate ⇌ Dimethylallyl diphosphate | cytosol | 5.3.3.2 | WP_071961934.1 or WP_071965421.1 | -
1-hydroxy-2-methyl-2-(E)-butenyl 4-diphosphate reductase (ipdp) | H+ + 1-hydroxy-2-methyl-2-(E)-butenyl 4-diphosphate + NADH → H2O + Isopentenyl diphosphate + NAD+ | cytosol | 1.17.1.2 | WP_071963941.1 or WP_071965232.1 | -
Pyridoxine 5'-phosphate synthase | 1-deoxy-D-xylulose 5-phosphate + NAD+ + O-Phospho-4-hydroxy-L-threonine → CO2 + H+ + 2 H2O + NADH + Pyridoxine 5'-phosphate + Phosphate | cytosol | - | - | -
Pyridoxine 5'-phosphate oxidase | O2 + Pyridoxine 5'-phosphate → Hydrogen peroxide + Pyridoxal 5'-phosphate | cytosol | 1.4.3.5 | WP_071962632.1 | -
D-alanine transaminase | D-Alanine + Pyridoxal 5'-phosphate → Pyridoxamine 5'-phosphate + Pyruvate | cytosol | - | - | -
Hypothetical enyme | H2O + Pyridoxamine 5'-phosphate → Phosphate + Pyridoxamine | cytosol | 3.1.3.74 | WP_071963583.1 | -
Pyridoxamine 5'-phosphate oxidase | H2O + O2 + Pyridoxamine 5'-phosphate → Hydrogen peroxide + Ammonium + Pyridoxal 5'-phosphate | cytosol | 1.4.3.5 | WP_071962632.1 | -
Pyridoxal 5-phosphate phosphatase | H2O + Pyridoxal 5'-phosphate → Phosphate + Pyridoxal | cytosol | 3.1.3.74 | WP_071963583.1 or WP_071966062.1 or WP_071966169.1 | -
Pyridoxal kinase | ATP + Pyridoxal → ADP + H+ + Pyridoxal 5'-phosphate | cytosol | 2.7.1.35 | - | -
Pyridoxine 5-phosphate phosphatase | H2O + Pyridoxine 5'-phosphate → Phosphate + Pyridoxine | cytosol | 3.1.3.74 | WP_071963583.1 or WP_071966169.1 | -
Pyridoxine kinase | ATP + Pyridoxine → ADP + H+ + Pyridoxine 5'-phosphate | cytosol | 2.7.1.35 | - | -
Thiazole phosphate synthesis | ATP + L-Cysteine + 1-deoxy-D-xylulose 5-phosphate + L-Tyrosine → 4-Methyl-5-(2-phosphoethyl)-thiazole + L-Alanine + AMP + CO2 + H+ + H2O + Diphosphate + 4-Hydroxy-benzyl alcohol | cytosol | - | WP_071966018.1 or WP_071966021.1 | -
Thiamine-phosphate diphosphorylase | 2-Methyl-4-amino-5-hydroxymethylpyrimidine diphosphate + 4-Methyl-5-(2-phosphoethyl)-thiazole + H+ → Diphosphate + Thiamin monophosphate | cytosol | 2.5.1.3 | WP_071966014.1 | -
Thiamine-phosphate kinase | ATP + Thiamin monophosphate → ADP + Thiamine diphosphate | cytosol | 2.7.4.16 | - | -
Gamma-glutamylcysteine synthetase | ATP + L-Cysteine + L-Glutamate → ADP + Gamma-L-Glutamyl-L-cysteine + H+ + Phosphate | cytosol | 6.3.2.2 | WP_071962691.1 | -
Glutathione synthetase | ATP + Gamma-L-Glutamyl-L-cysteine + Glycine → ADP + Reduced glutathione + H+ + Phosphate | cytosol | 6.3.2.3 | WP_071966284.1 | -
Formaldehyde glutathione ligase (spontaneous) | Formaldehyde + Reduced glutathione ⇌ Hydroxymethylglutathione | cytosol | 4.4.1.22 | none (spontaneous) | -
Formaldehyde dehydrogenase | Hydroxymethylglutathione + NAD+ ⇌ S-Formylglutathione + H+ + NADH | cytosol | 1.1.1, 1.1.1.284 | WP_071961945.1 or WP_071964487.1 | -
S-Formylglutathione hydralase | S-Formylglutathione + H2O → Formate + Reduced glutathione + H+ | cytosol | 3.1.2.12 | WP_071962710.1 | -
Glutathione oxidoreductase | Oxidized glutathione + H+ + NADPH ⇌ 2 Reduced glutathione + NADP+ | cytosol | 1.8.1.7 | - | -
Glutamyl-tRNA synthetase | ATP + L-Glutamate + TRNA (Glu) → AMP + L-Glutamyl-tRNA(Glu) + Diphosphate | cytosol | 6.1.1.24 | - | -
Glutamyl-tRNA reductase | L-Glutamyl-tRNA(Glu) + H+ + NADPH → L-Glutamate 1-semialdehyde + NADP+ + TRNA (Glu) | cytosol | 1.2.1.70 | WP_071965500.1 | -
Glutamate-1-semialdehyde aminotransferase | L-Glutamate 1-semialdehyde ⇌ 5-Amino-4-oxopentanoate | cytosol | 5.4.3.8 | WP_071965535.1 | -
Porphobilinogen synthase | 2 5-Amino-4-oxopentanoate → H+ + 2 H2O + Porphobilinogen | cytosol | 4.2.1.24 | WP_071965503.1 | -
Hydroxymethylbilane synthase | H2O + 4 Porphobilinogen → Hydroxymethylbilane + 4 Ammonium | cytosol | 4.3.1.8 | WP_071965501.1 | -
Uroporphyrinogen-III synthase | Hydroxymethylbilane → H2O + Uroporphyrinogen III | cytosol | 4.2.1.75 | WP_071965502.1 | -
Uroporphyrinogen decarboxylase (uroporphyrinogen III) | 4 H+ + Uroporphyrinogen III → 4 CO2 + Coproporphyrinogen III | cytosol | 4.1.1.37 | WP_071963465.1 | -
Coproporphyrinogen oxidase (O2 required) | Coproporphyrinogen III + 2 H+ + O2 → 2 CO2 + 2 H2O + Protoporphyrinogen IX | cytosol | 1.3.3.3 | WP_071967489.1 | -
Protoporphyrinogen oxidase (aerobic) | 1.5 O2 + Protoporphyrinogen IX → 3 H2O + Protoporphyrin | cytosol | 1.3.3.4 | WP_079273930.1 | -
Ferrochelatase | Fe2+ + Protoporphyrin → 2 H+ + Protoheme | cytosol | 4.99.1.1 | WP_071961697.1 | -
S-adenosylmethione:2-demethylmenaquinone methyltransferase | 2-Demethylmenaquinone 8 + S-Adenosyl-L-methionine → S-Adenosyl-L-homocysteine + H+ + Menaquinone 8 | cytosol | - | WP_071967123.1 | -
4-amino-2-methyl-5-phosphomethylpyrimidine synthetase | 5-amino-1-(5-phospho-D-ribosyl)imidazole + H2O → 4-Amino-2-methyl-5-phosphomethylpyrimidine + 2 Formate + 4 H+ | cytosol | - | WP_071966089.1 | -
Phosphomethylpyrimidine kinase | 4-Amino-2-methyl-5-phosphomethylpyrimidine + ATP → 2-Methyl-4-amino-5-hydroxymethylpyrimidine diphosphate + ADP | cytosol | 2.7.4.7 | - | -
4-amino-2-methyl-5-phosphomethylpyrimidine synthetase | 5-amino-1-(5-phospho-D-ribosyl)imidazole + H2O + NAD+ → 4-Amino-2-methyl-5-phosphomethylpyrimidine + 2 Formate + 3 H+ + NADH | cytosol | - | WP_071966089.1 | -
Aspartate 1-decarboxylase | L-Aspartate + H+ → Beta-Alanine + CO2 | cytosol | 4.1.1.15 | WP_071962977.1 or WP_079274567.1 | -
Pantothenate synthase | Beta-Alanine + ATP + (R)-Pantoate → AMP + H+ + (R)-Pantothenate + Diphosphate | cytosol | 6.3.2.1 | WP_071962328.1 or WP_071965003.1 | -
Pantothenate kinase | ATP + (R)-Pantothenate → D-4'-Phosphopantothenate + ADP + H+ | cytosol | 2.7.1.33 | WP_079274111.1 | -
Phosphopantothenate-cysteine ligase | D-4'-Phosphopantothenate + CTP + L-Cysteine → N-((R)-4-Phosphopantothenoyl)-L-cysteine + CMP + H+ + Diphosphate | cytosol | 6.3.2.5 | WP_071964507.1 or WP_071966181.1 | -
Phosphopantothenoylcysteine decarboxylase | N-((R)-4-Phosphopantothenoyl)-L-cysteine + H+ → CO2 + Pantetheine 4'-phosphate | cytosol | 4.1.1.36 | WP_071964507.1 or WP_071966181.1 | -
Pantetheine-phosphate adenylyltransferase | ATP + H+ + Pantetheine 4'-phosphate → Dephospho-CoA + Diphosphate | cytosol | 2.7.7.3 | WP_071961648.1 | -
Dephospho-CoA kinase | ATP + Dephospho-CoA → ADP + CoA + H+ | cytosol | 2.7.1.24 | WP_071964026.1 | -
L-aspartate oxidase | L-Aspartate + Fumarate → H+ + Iminoaspartate + Succinate | cytosol | 1.5.99 | WP_071962330.1 | -
Quinolinate synthase | Dihydroxyacetone phosphate + Iminoaspartate → 2 H2O + Phosphate + Quinolinate | cytosol | 2.5.1.72 | WP_071963531.1 | -
Nicotinate-nucleotide diphosphorylase (carboxylating) | 2 H+ + 5-Phospho-alpha-D-ribose 1-diphosphate + Quinolinate → CO2 + Nicotinate D-ribonucleotide + Diphosphate | cytosol | 2.4.2.19 | - | -
Biotin synthase | Dethiobiotin + 2 Sulfur ⇌ Biotin + Hydrogen sulfide | cytosol | 2.8.1.6 | WP_071964565.1 | -
Cobinamide adenyltransferase | ATP + Cobinamide + H+ ⇌ Adenosyl cobinamide + Inorganic triphosphate | cytosol | 2.5.1.17 | WP_071965855.1 | -
Cob(I)alamin adenosyltransferase | ATP + Cob(I)alamin + H+ ⇌ Adenosylcobalamin + Inorganic triphosphate | cytosol | 2.5.1.17 | WP_071965855.1 | -
Cobinamide adenyltransferase | ATP + Cobinamide + H2O → Adenosyl cobinamide + Phosphate + Diphosphate | cytosol | - | - | -
Cob(I)alamin adenosyltransferase | ATP + Cob(I)alamin + H2O → Adenosylcobalamin + Phosphate + Diphosphate | cytosol | 2.5.1.17 | - | -
Cyclic pyranopterin monophosphate synthase | GTP + H2O → Cyclic pyranopterin monophosphate + Diphosphate | cytosol | 4.1.99.18 | WP_071965254.1 and WP_071965559.1 | -
Molybdopterin synthase | Cyclic pyranopterin monophosphate + Cu2+ + 2 MoaD Protein with thiocarboxylate → 5 H+ + 2 MoaD Protein with carboxylate + Molybdopterin | cytosol | - | - | -
Molybdopterin synthase sulfurylase | ATP + H+ + MoaD Protein with carboxylate → MoaD Protein with bound AMP + Diphosphate | cytosol | - | - | -
MoaD sulfuration (nadh, assumed) | IscS with bound sulfur + MoaD Protein with bound AMP + NADH → AMP + IscS sulfur acceptor protein + MoaD Protein with thiocarboxylate + NAD+ | cytosol | - | - | -
ISC Cysteine desulfuration | L-Cysteine + IscS sulfur acceptor protein → L-Alanine + IscS with bound sulfur | cytosol | - | WP_071961869.1 or WP_071963524.1 | -
Molybdopterin adenylyltransferase | ATP + H+ + Molybdopterin → Adenylated molybdopterin + Diphosphate | cytosol | 2.7.7.75 | WP_071965255.1 | -
Bis-molybdenum cofactor synthase | Molybdenum cofactor + Adenylated molybdopterin → AMP + Bis-molybdenum cofactor + Cu2+ | cytosol | - | WP_079273967.1 or WP_079274219.1 | -
Bis-molybdopterin guanine dinucleotide synthase (single GDP) | Bis-molybdenum cofactor + GTP + H+ → Bis-molybdopterin mono-guanine dinucleotide + Diphosphate | cytosol | - | WP_071963700.1 or WP_071963701.1 | -
Bis-molybdopterin guanine dinucleotide synthase | Bis-molybdopterin mono-guanine dinucleotide + GTP + H+ → Bis-molybdopterin guanine dinucleotide + Diphosphate | cytosol | - | WP_071963700.1 or WP_071963701.1 | -
Molybdenum cofactor synthase | 2 H+ + Molybdate + Adenylated molybdopterin → AMP + Cu2+ + H2O + Molybdenum cofactor | cytosol | - | WP_079273967.1 or WP_079274219.1 | -
3,4-Dihydroxy-2-butanone-4-phosphate synthase | D-Ribulose 5-phosphate → 3,4-dihydroxy-2-butanone 4-phosphate + Formate + H+ | cytosol | 4.1.99.12 | WP_071963646.1 | -
Riboflavin synthase | 4-(1-D-Ribitylamino)-5-aminouracil + 3,4-dihydroxy-2-butanone 4-phosphate → 6,7-Dimethyl-8-(1-D-ribityl)lumazine + 2 H2O + Phosphate | cytosol | 2.5.1.78 | WP_071963645.1 and WP_071963648.1 | -
Riboflavin synthase | 2 6,7-Dimethyl-8-(1-D-ribityl)lumazine → 4-(1-D-Ribitylamino)-5-aminouracil + Riboflavin | cytosol | 2.5.1.9 | WP_071963645.1 and WP_071963648.1 | -
Riboflavin kinase | ATP + Riboflavin → ADP + FMN + H+ | cytosol | 2.7.1.26 | WP_071961907.1 or WP_071963973.1 | -
FMN adenylyltransferase | ATP + FMN + H+ → FAD + Diphosphate | cytosol | 2.7.7.2 | WP_071963973.1 | -
FMN reductase | FMN + H+ + NADH → Reduced FMN + NAD+ | cytosol | 1.5.1.42 | WP_071961915.1 or WP_071966939.1 or WP_079273856.1 | -
FMN reductase | FMN + H+ + NADPH → Reduced FMN + NADP+ | cytosol | 1.5.1.39 | WP_071966939.1 or WP_079273856.1 | -
FAD reductase | FAD + H+ + NADH → FADH2 + NAD+ | cytosol | 1.5.1.45 | WP_079273856.1 | -
Fe(III) reduction | FADH2 + 2 Fe3+ → FAD + 2 Fe2+ + 2 H+ | cytosol | - | WP_079273856.1 | -
Glutathione hydralase (periplasmic) | Reduced glutathione + H2O → Cys-Gly + L-Glutamate | periplasm | 3.4.19, 3.4.19.13 | WP_071962092.1 | -
GTP cyclohydrolase I | GTP + H2O → 2-Amino-4-hydroxy-6-(erythro-1,2,3-trihydroxypropyl)dihydropteridine triphosphate + Formate + H+ | cytosol | 3.5.4.16 | WP_071962298.1 | -
Dihydroneopterin triphosphate pyrophosphatase | 2-Amino-4-hydroxy-6-(erythro-1,2,3-trihydroxypropyl)dihydropteridine triphosphate + H2O → Dihydroneopterin monophosphate + H+ + Diphosphate | cytosol | 3.6.1.67 | WP_071963229.1 or WP_079274061.1 or WP_079274290.1 or WP_079274354.1 or WP_079274464.1 | -
Dihydroneopterin monophosphate dephosphorylase | Dihydroneopterin monophosphate + H2O → Dihydroneopterin + Phosphate | cytosol | 3.6.1.- | WP_071962371.1 or WP_071963878.1 or WP_071966483.1 or WP_079274061.1 | -
Dihydroneopterin aldolase reversible | Dihydroneopterin ⇌ 6-hydroxymethyl dihydropterin + Glycolaldehyde | cytosol | 4.1.2.25 | WP_071962305.1 | -
6-hydroxymethyl-dihydropterin pyrophosphokinase | 6-hydroxymethyl dihydropterin + ATP → 6-hydroxymethyl-dihydropterin pyrophosphate + AMP + H+ | cytosol | 2.7.6.3 | WP_071962307.1 | -
GTP cyclohydrolase II (25drapp) | GTP + 3 H2O → 2,5-Diamino-6-(ribosylamino)-4-(3H)-pyrimidinone 5'-phosphate + Formate + 2 H+ + Diphosphate | cytosol | 3.5.4.25 | - | -
Diaminohydroxyphosphoribosylaminopryrimidine deaminase (25drapp) | 2,5-Diamino-6-(ribosylamino)-4-(3H)-pyrimidinone 5'-phosphate + H+ + H2O → 5-Amino-6-(5'-phosphoribosylamino)uracil + Ammonium | cytosol | 3.5.4.26 | WP_071963649.1 | -
5-amino-6-(5-phosphoribosylamino)uracil reductase | 5-Amino-6-(5'-phosphoribosylamino)uracil + H+ + NADPH → 5-Amino-6-(5'-phosphoribitylamino)uracil + NADP+ | cytosol | 1.1.1.193 | WP_071963454.1 or WP_071963649.1 | -
Pyrimidine phosphatase | 5-Amino-6-(5'-phosphoribitylamino)uracil + H2O → 4-(1-D-Ribitylamino)-5-aminouracil + Phosphate | cytosol | 3.1.3.- | - | -
GTP diphosphokinase | ATP + GTP → AMP + Guanosine 3'-diphosphate 5'-triphosphate + H+ | cytosol | 2.7.6.5 | WP_071966212.1 | -
Guanosine 3'-diphosphate 5'-triphosphate 3'-diphosphatase | Guanosine 3'-diphosphate 5'-triphosphate + H2O → GTP + Diphosphate | cytosol | 3.1.7.2 | - | -
Isochorismate synthase | Chorismate ⇌ Isochorismate | cytosol | 5.4.4.2 | WP_079273628.1 | -
Isochorismatase | H2O + Isochorismate → 2,3-Dihydro-2,3-dihydroxybenzoate + Pyruvate | cytosol | 3.3.2.1 | WP_071962127.1 | -
2,3-dihydro-2,3-dihydroxybenzoate dehydrogenase | 2,3-Dihydro-2,3-dihydroxybenzoate + NAD+ ⇌ 2,3-Dihydroxybenzoate + H+ + NADH | cytosol | 1.3.1.28 | WP_071961664.1 or WP_071962125.1 or WP_071966070.1 | -
2,3-dihydroxybenzoate adenylate synthase | 2,3-Dihydroxybenzoate + ATP + H+ → (2,3-Dihydroxybenzoyl)adenylate + Diphosphate | cytosol | 2.7.7.58 | WP_071962154.1 | -
Enterochelin synthase | 3 (2,3-Dihydroxybenzoyl)adenylate + 3 L-seryl-AMP → 6 AMP + Enterochelin + 9 H+ | cytosol | - | WP_071966624.1 | -
3-methyl-2-oxobutanoate hydroxymethyltransferase | 3-Methyl-2-oxobutanoate + H2O + 5,10-Methylenetetrahydrofolate → 2-Dehydropantoate + 5,6,7,8-Tetrahydrofolate | cytosol | 2.1.2.11 | WP_071962724.1 | -
2-dehydropantoate 2-reductase | 2-Dehydropantoate + H+ + NADPH → NADP+ + (R)-Pantoate | cytosol | 1.1.1.169 | WP_071961882.1 | -
NAD diphosphatase | H2O + NAD+ → AMP + 2 H+ + NMN | cytosol | 3.6.1.9 | WP_079273579.1 | -
NMN nucleosidase | H2O + NMN → H+ + Nicotinamide + Alpha-D-Ribose 5-phosphate | cytosol | 3.2.2.14 | - | -
Nicotinamidase | H2O + Nicotinamide → Nicotinate + Ammonium | cytosol | 3.5.1.19 | WP_071962385.1 or WP_071963620.1 | -
NAD kinase | ATP + NAD+ → ADP + H+ + NADP+ | cytosol | 2.7.1.23 | WP_071964990.1 | -
NAD synthase (nh3) | ATP + Deamino-NAD+ + Ammonium → AMP + H+ + NAD+ + Diphosphate | cytosol | 6.3.1.5 | WP_071962728.1 | -
Naphthoate synthase | O-Succinylbenzoyl-CoA → CoA + 1,4-Dihydroxy-2-naphthoate | cytosol | 4.1.3.36 | - | -
Ribosylnicotinamide kinase | ATP + N Ribosylnicotinamide C11H15N2O5 → ADP + H+ + NMN | cytosol | 2.7.1.22 | WP_071967648.1 | -
(L-seryl)adenylate synthase | ATP + H+ + L-Serine ⇌ Diphosphate + L-seryl-AMP | cytosol | - | WP_071963418.1 or WP_071963420.1 or WP_079274562.1 or WP_079274563.1 | -
4-Hydroxy-L-threonine kinase | 4-Hydroxy-L-threonine + ATP → ADP + H+ + O-Phospho-4-hydroxy-L-threonine | cytosol | 2.7.1 | - | -
4-Hydroxy-L-threonine synthase | H2O + O-Phospho-4-hydroxy-L-threonine → 4-Hydroxy-L-threonine + Phosphate | cytosol | 4.2.3.1 | WP_071964406.1 or WP_071964517.1 | -

Genes: WP_071964406.1, WP_071964517.1, WP_071966200.1, WP_071962176.1, WP_079273645.1, WP_071965691.1, WP_071966243.1, WP_071967123.1, WP_071966089.1, WP_071963454.1, WP_071963649.1, WP_071962977.1, WP_079274567.1, WP_071962330.1, WP_079273967.1, WP_079274219.1, WP_071963700.1, WP_071963701.1, WP_071964565.1, WP_071965855.1, WP_071963258.1, WP_071965254.1, WP_071965559.1, WP_071967489.1, WP_071963646.1, WP_071961664.1, WP_071962125.1, WP_071966070.1, WP_071962154.1, WP_071964111.1, WP_079273897.1, WP_071963835.1, WP_071963837.1, WP_071962305.1, WP_071962302.1, WP_071964341.1, WP_071965407.1, WP_079274723.1, WP_071963941.1, WP_071965232.1, WP_071962371.1, WP_071963878.1, WP_071966483.1, WP_079274061.1, WP_071963229.1, WP_079274290.1, WP_079274354.1, WP_079274464.1, WP_071964026.1, WP_071961882.1, WP_071965957.1, WP_071965402.1, WP_071966624.1, WP_079273856.1, WP_071961945.1, WP_071964487.1, WP_071961697.1, WP_071963973.1, WP_071961915.1, WP_071966939.1, WP_071965535.1, WP_071962691.1, WP_071965500.1, WP_071964631.1, WP_071965409.1, WP_071962092.1, WP_071966284.1, WP_071962298.1, WP_071966212.1, WP_071965501.1, WP_071962307.1, WP_071963583.1, WP_079273628.1, WP_071962127.1, WP_071961869.1, WP_071963524.1, WP_071961934.1, WP_071965421.1, WP_071965403.1, WP_071964887.1, WP_071964886.1, WP_071962724.1, WP_071965255.1, WP_079273579.1, WP_071964990.1, WP_071962728.1, WP_071962385.1, WP_071963620.1, WP_071964071.1, WP_071962328.1, WP_071965003.1, WP_071962632.1, WP_071966169.1, WP_079274111.1, WP_071965503.1, WP_071964507.1, WP_071966181.1, WP_079273930.1, WP_071961648.1, WP_071966062.1, WP_071963531.1, WP_071961907.1, WP_071963645.1, WP_071963648.1, WP_071967648.1, WP_071963418.1, WP_071963420.1, WP_079274562.1, WP_079274563.1, WP_071962710.1, WP_071966018.1, WP_071966021.1, WP_071966014.1, WP_071965502.1, WP_071963465.1